Galactose metabolism in unclassified Bacteroides (metagenomic species pangenome msp_0149)
Subsystem of Gut microbiome atlas model msp_0149, a genome-scale metabolic model of unclassified Bacteroides (metagenomic species pangenome msp_0149). It holds 21 reactions.
The model file names no subsystems; reactions are grouped by the subsystem or pathway that their identifiers have in BiGG, VMH, KEGG or MetaCyc, so a group may be only a fragment of its pathway.

1. UDPglucose 4-epimerase, EC 5.1.3.2
   UDP-glucose <=> UDP-galactose  (cytosol)

2. UDP-D-galactopyranose furanomutase, EC 5.4.99.9
   UDP-galactose <=> UDP-D-galacto-1,4-furanose  (cytosol)

3. Galactosylglycerol galactohydrolase, EC 3.2.1.22
   H2O + Galactosylglycerol => Glycerol + Galactose  (cytosol)

4. ATP:D-galactose 1-phosphotransferase, EC 2.7.1.6
   ATP + Galactose => ADP + D-Galactose 1-phosphate  (cytosol)

5. 1-alpha-D-Galactosyl-myo-inositol galactohydrolase, EC 3.2.1.22
   H2O + Galactinol => Galactose + L-Inositol  (cytosol)

6. Epimelibiose galactohydrolase, EC 3.2.1.22
   H2O + Epimelibiose => Galactose + D-Mannose  (cytosol)

7. Melibiitol galactohydrolase, EC 3.2.1.22
   H2O + Melibiitol => Galactose + Sorbitol  (cytosol)

8. ATP:D-tagatose-6-phosphate 1-phosphotransferase, EC 2.7.1.11, 2.7.1.144, 2.7.1.145, 2.7.1.56
   ATP + D-Tagatose 6-phosphate => ADP + D-Tagatose 1,6-biphosphate  (cytosol)

9. D-Tagatose 1,6-bisphosphate triosephosphate lyase, EC 4.1.2.40
   D-Tagatose 1,6-biphosphate <=> Glycerone-phosphate + Glyceraldehyde3-phosphate  (cytosol)

10. ITP:D-Tagatose 6-phosphate 1-phosphotransferase, EC 2.7.1.11
   ITP + D-Tagatose 6-phosphate <=> IDP + D-Tagatose 1,6-biphosphate  (cytosol)

11. CTP:D-Tagatose 6-phosphate 1-phosphotransferase, EC 2.7.1.11
   CTP + D-Tagatose 6-phosphate => CDP + D-Tagatose 1,6-biphosphate  (cytosol)

12. UTP:D-Tagatose 6-phosphate 1-phosphotransferase, EC 2.7.1.11
   UTP + D-Tagatose 6-phosphate => UDP + D-Tagatose 1,6-biphosphate  (cytosol)

13. a-galactosidase (stachyose), EC 3.2.1.22
   H2O + Stachyose => Galactose + Melitose  (cytosol)

14. Raffinose galactohydrolase, EC 3.2.1.22
   H2O + Melitose => Sucrose + Galactose  (cytosol)

15. alpha-D-Glucoside glucohydrolase, EC 3.2.1.20, 3.2.1.26, 3.2.1.48
   H2O + Sucrose => D-Glucose + D-Fructose  (cytosol)

16. Raffinose fructohydrolase, EC 3.2.1.26
   H2O + Melitose => D-Fructose + Melibiose  (cytosol)

17. alpha-D-Glucoside glucohydrolase, EC 3.2.1.20, 3.2.1.22
   H2O + Melibiose => D-Glucose + Galactose  (cytosol)

18. Stachyose fructohydrolase, EC 3.2.1.26
   H2O + Stachyose => D-Fructose + Manninotriose  (cytosol)

19. rxn03838, EC 3.2.1.22
   H2O + Manninotriose => Galactose + Melibiose  (cytosol)

20. Protein-N(pai)-phosphohistidine:sugar N(pai)-phosphotransferase, EC 2.7.1.69
   H+ + Dulcose + Protein N-pros-phosphohistidine => Galactitol 1-phosphate + Protein histidine  (cytosol)

21. Protein-N(pai)-phosphohistidine:D-Galactosamine, EC 2.7.1.69
   H+ + D-Chondrosamine + Protein N-pros-phosphohistidine => D-Galactosamine 6-phosphate + Protein histidine  (cytosol)